Alanine, aspartate and glutamate metabolism - Pyrococcus sp. ST04
KEGG pathway pys00250
Organism: Pyrococcus sp. ST04 (Prokaryotes > Archaea > Methanobacteriota > Pyrococcus)
Derived from the reference map by orthology, which does not show that the pathway is active here.
Class: Metabolism > Amino acid metabolism

[Reactions]
* 4-Aminobutanoate <=> Succinate semialdehyde. 4-Aminobutanoate + 2-Oxoglutarate <=> Succinate semialdehyde + L-Glutamate (R01648, EC 2.6.1.19). Catalysed by 4-aminobutyrate aminotransferase: Py04_0695, Py04_1327, Py04_1388.
* L-Glutamate <=> Ammonia + 2-Oxoglutarate. L-Glutamate + NAD+ + H2O <=> 2-Oxoglutarate + Ammonia + NADH + H+ (R00243, EC 1.4.1.3). Catalysed by glutamate dehydrogenase (NAD(P)+): Py04_1480.
* L-Glutamate <=> Ammonia + 2-Oxoglutarate. L-Glutamate + NADP+ + H2O <=> 2-Oxoglutarate + Ammonia + NADPH + H+ (R00248, EC 1.4.1.13, 1.4.1.3). Catalysed by glutamate dehydrogenase (NAD(P)+): Py04_1480; glutamate synthase (NADPH) small chain: Py04_0009, Py04_0990, Py04_1734.
* L-Glutamine + 2-Oxoglutarate => L-Glutamate. 2 L-Glutamate + NADP+ <=> L-Glutamine + 2-Oxoglutarate + NADPH + H+ (R00114, EC 1.4.1.13). Catalysed by glutamate synthase (NADPH) small chain: Py04_0009, Py04_0990, Py04_1734.
* L-Glutamate => L-Glutamine. ATP + L-Glutamate + Ammonia <=> ADP + Orthophosphate + L-Glutamine (R00253, EC 6.3.1.2). Catalysed by glutamine synthetase: Py04_0623.
* L-Glutamine => Ammonia + L-Glutamate. L-Glutamine + H2O <=> L-Glutamate + Ammonia (R00256, EC 3.5.1.2, 6.3.5.5). Catalysed by carbamoyl-phosphate synthase large subunit: Py04_1601; carbamoyl-phosphate synthase small subunit: Py04_1602; phosphoribosylformylglycinamidine synthase subunit PurQ / glutaminase: Py04_0352.
* L-Glutamine => Carbamoyl phosphate. 2 ATP + L-Glutamine + HCO3- + H2O <=> 2 ADP + Orthophosphate + L-Glutamate + Carbamoyl phosphate (R00575, EC 6.3.5.5). Catalysed by carbamoyl-phosphate synthase large subunit: Py04_1601; carbamoyl-phosphate synthase small subunit: Py04_1602.
* L-Glutamine => D-Glucosamine 6-phosphate. L-Glutamine + D-Fructose 6-phosphate <=> L-Glutamate + D-Glucosamine 6-phosphate (R00768, EC 2.6.1.16). Catalysed by glutamine---fructose-6-phosphate transaminase (isomerizing): Py04_0310, Py04_0556.
* L-Glutamine => 5-Phosphoribosylamine. 5-Phosphoribosylamine + Diphosphate + L-Glutamate <=> L-Glutamine + 5-Phospho-alpha-D-ribose 1-diphosphate + H2O (R01072, EC 2.4.2.14). Catalysed by amidophosphoribosyltransferase: Py04_0306.
* L-Alanine <=> Pyruvate. L-Alanine + 2-Oxoglutarate <=> Pyruvate + L-Glutamate (R00258, EC 2.6.1.2). Catalysed by alanine-synthesizing transaminase: Py04_1260.
* L-Alanine => Pyruvate. L-Alanine + Glyoxylate <=> Pyruvate + Glycine (R00369, EC 2.6.1.-). Catalysed by glyoxylate aminotransferase: Py04_1260.
* L-Aspartate <=> Oxaloacetate. L-Aspartate + 2-Oxoglutarate <=> Oxaloacetate + L-Glutamate (R00355, EC 2.6.1.1). Catalysed by aspartate aminotransferase: Py04_0704, Py04_1613.
* L-Aspartate => Oxaloacetate. L-Aspartate + H2O + Oxygen <=> Oxaloacetate + Ammonia + Hydrogen peroxide (R00357, EC 1.4.3.16). Catalysed by L-aspartate oxidase: Py04_0073.
* L-Asparagine => L-Aspartate. L-Asparagine + H2O <=> L-Aspartate + Ammonia (R00485, EC 3.5.1.1). Catalysed by L-asparaginase: Py04_0141; L-asparaginase / beta-aspartyl-peptidase: Py04_0296.
* L-Aspartate <=> D-Aspartate (R00491, EC 5.1.1.13). Catalysed by aspartate racemase: Py04_1091, Py04_1643.
* L-Aspartate <=> L-Asparagine. ATP + L-Aspartate + L-Glutamine + H2O <=> AMP + Diphosphate + L-Asparagine + L-Glutamate (R00578, EC 6.3.5.4). Catalysed by asparagine synthase (glutamine-hydrolysing): Py04_1033.
* L-Aspartate => N6-(1,2-Dicarboxyethyl)-AMP. GTP + IMP + L-Aspartate <=> GDP + Orthophosphate + N6-(1,2-Dicarboxyethyl)-AMP (R01135, EC 6.3.4.4). Catalysed by adenylosuccinate synthase: Py04_0626.
* N6-(1,2-Dicarboxyethyl)-AMP => Fumarate. N6-(1,2-Dicarboxyethyl)-AMP <=> Fumarate + AMP (R01083, EC 4.3.2.2). Catalysed by adenylosuccinate lyase: Py04_0766.
* L-Aspartate => N-Carbamoyl-L-aspartate. Carbamoyl phosphate + L-Aspartate <=> Orthophosphate + N-Carbamoyl-L-aspartate (R01397, EC 2.1.3.2). Catalysed by aspartate carbamoyltransferase catalytic subunit: Py04_0743; aspartate carbamoyltransferase regulatory subunit: Py04_0742.
* L-Aspartate => N-(L-Arginino)succinate. ATP + L-Citrulline + L-Aspartate <=> AMP + Diphosphate + N-(L-Arginino)succinate (R01954, EC 6.3.4.5). Catalysed by argininosuccinate synthase: Py04_0362.
* N-(L-Arginino)succinate => Fumarate. N-(L-Arginino)succinate <=> Fumarate + L-Arginine (R01086, EC 4.3.2.1). Catalysed by argininosuccinate lyase: Py04_0363.

[Compounds on the reference map, across all species]
Ammonia; Pyruvate; L-Glutamate; 2-Oxoglutarate; Oxaloacetate; L-Alanine; Succinate; L-Aspartate; L-Glutamine; Fumarate; L-Asparagine; Citrate; Carbamoyl phosphate; Succinate semialdehyde; 4-Aminobutanoate; D-Glucosamine 6-phosphate; D-Aspartate; N-Carbamoyl-L-aspartate; 2-Oxoglutaramate; N-Acetyl-L-aspartate; 2-Oxosuccinamate; 5-Phosphoribosylamine; N-(L-Arginino)succinate; N6-(1,2-Dicarboxyethyl)-AMP; (S)-1-Pyrroline-5-carboxylate; N-Acetylaspartylglutamate; beta-Citryl-L-glutamate; N-Acetylaspartylglutamylglutamate

[Related pathways]
* Glycolysis / Gluconeogenesis; Citrate cycle (TCA cycle); Arginine biosynthesis; Purine metabolism; Pyrimidine metabolism; Glycine, serine and threonine metabolism; Monobactam biosynthesis; Lysine biosynthesis; Arginine and proline metabolism; Histidine metabolism; beta-Alanine metabolism; Cyanoamino acid metabolism; D-Amino acid metabolism; Glutathione metabolism; Amino sugar and nucleotide sugar metabolism; Pyruvate metabolism; Glyoxylate and dicarboxylate metabolism; Butanoate metabolism; C5-Branched dibasic acid metabolism; Nicotinate and nicotinamide metabolism; Pantothenate and CoA biosynthesis; Porphyrin metabolism; Nitrogen metabolism
